One subsystem of EMBL GEMs Nocardia veterana NBRC 100344, a genome-scale metabolic model of Nocardia veterana NBRC 100344: 6 reactions and 7 genes.
The model file names no subsystems; reactions are grouped by the subsystem or pathway that their identifiers have in BiGG, VMH, KEGG or MetaCyc, so a group may be only a fragment of its pathway.

1. Acetyl CoA C acyltransferase  decanoyl CoA, EC 2.3.1.16
   Acetyl-CoA + Decanoyl CoA ⇌ 3-Oxododecanoyl-CoA + CoA  (cytosol)
   Genes: WP_040721698.1

2. Acetyl CoA C acyltransferase  dodecanoyl CoA
   Acetyl-CoA + Dodecanoyl CoA n C120CoA ⇌ 3-Oxotetradecanoyl-CoA + CoA  (cytosol)
   Genes: WP_040721698.1

3. Acyl CoA dehydrogenase  2 methylbutnoyl CoA, EC 1.3.99.2
   O2 + 2 2-Methylbutanoyl-CoA → 2 H2O + 2 Trans-2-Methylbut-2-enoyl-CoA  (cytosol)
   Genes: WP_040715438.1 or WP_040722057.1

4. Acyl CoA dehydrogenase  decanoyl CoA, EC 1.1.1, 1.3.99.3
   NAD+ + Decanoyl CoA ⇌ Trans-Dec-2-enoyl-CoA + H+ + NADH  (cytosol)
   Genes: WP_040717306.1 or WP_040718328.1

5. Acyl CoA dehydrogenase  dodecanoyl CoA
   NAD+ + Dodecanoyl CoA n C120CoA ⇌ H+ + NADH + Trans Dodec 2 enoyl CoA  (cytosol)
   Genes: WP_040717306.1 or WP_040718328.1

6. B-ketoacyl synthetase (n-C14:0), EC 2.3.1.41
   Acetyl-CoA + 17 H+ + 6 Malonyl-CoA + 12 NADPH → 6 CO2 + 7 CoA + 5 H2O + 12 NADP+ + Tetradecanoate (n-C14:0)  (cytosol)
   Genes: WP_040724439.1 and WP_051032036.1

Subsystem: Lipids